Myo9a
Organism: Mus musculus (translated from human by orthology)
Identifier: D3Z3A8

Regulation collected from pathway and interaction resources:
- Signalling regulators without a cited paper, each activates Myo9a: Rhod [Wang]
- Ar (Androgen receptor) regulates transcription of Myo9a [HTRIdb; PMID 20610535]
- Binding partners, no direction known: Cdc42 [HPRD, Lit-BM-17, SPIKE; PMID 16169070, 20936779]; Polr2m [HPRD, SPIKE; PMID 16169070]